RNA polymerase - Tsuneonella dongtanensis
KEGG pathway ado03020
Organism: Tsuneonella dongtanensis (Prokaryotes > Bacteria > Alphaproteobacteria > Tsuneonella)
Derived from the reference map by orthology, which does not show that the pathway is active here.
Class: Genetic Information Processing > Transcription

## Genes
* rpoB (A6F68_00172): DNA-directed RNA polymerase subunit beta [K03043; EC 2.7.7.6]
* rpoC (A6F68_00171): DNA-directed RNA polymerase subunit beta' [K03046; EC 2.7.7.6]
* rpoA (A6F68_01303): DNA-directed RNA polymerase subunit alpha [K03040; EC 2.7.7.6]
* rpoZ (A6F68_00039): DNA-directed RNA polymerase subunit omega [K03060; EC 2.7.7.6]
